# Glyoxylate and dicarboxylate metabolism - Methanococcus maripaludis OS7
KEGG pathway mmao00630
Organism: Methanococcus maripaludis OS7 (Prokaryotes > Archaea > Methanobacteriota > Methanococcus)
Projected from a reference pathway through KEGG orthologs, so not all of it need apply to this organism.
Class: Metabolism > Carbohydrate metabolism

[Reactions]
  Acetyl-CoA => Acetoacetyl-CoA. 2 Acetyl-CoA <=> CoA + Acetoacetyl-CoA (R00238, EC 2.3.1.9). Catalysed by acetyl-CoA C-acetyltransferase: MMOS7_13200.
  Glyoxylate + L-Glutamate => 2-Oxoglutarate + Glycine. Glycine + 2-Oxoglutarate <=> Glyoxylate + L-Glutamate (R00372, EC 2.6.1.-). Catalysed by 2-aminoadipate transaminase: MMOS7_01260.
  Glyoxylate => Glycine. L-Alanine + Glyoxylate <=> Pyruvate + Glycine (R00369, EC 2.6.1.-). Catalysed by 2-aminoadipate transaminase: MMOS7_01260.
  Hydroxypyruvate => D-Glycerate. D-Glycerate + NAD+ <=> Hydroxypyruvate + NADH + H+ (R01388, EC 1.1.1.29). Catalysed by glycerate dehydrogenase: MMOS7_09440.
  Glycine => Ammonia. Glycine + Tetrahydrofolate + NAD+ <=> 5,10-Methylenetetrahydrofolate + Ammonia + CO2 + NADH + H+ (R01221, EC 1.4.1.27). Catalysed by dihydrolipoyl dehydrogenase: MMOS7_14360.
  (S)-Malate <=> Oxaloacetate. (S)-Malate + NAD+ <=> Oxaloacetate + NADH + H+ (R00342, EC 1.1.1.37). Catalysed by malate dehydrogenase: mdh (MMOS7_06910).
  Glycolate <=> Glyoxylate. Glycolate + NAD+ <=> Glyoxylate + NADH + H+ (R00717, EC 1.1.1.29). Catalysed by glycerate dehydrogenase: MMOS7_09440.
  L-Glutamate => L-Glutamine. ATP + L-Glutamate + Ammonia <=> ADP + Orthophosphate + L-Glutamine (R00253, EC 6.3.1.2). Catalysed by glutamine synthetase: glnA (MMOS7_13140).
  Acetate => Acetyl-CoA. ATP + Acetate + CoA <=> AMP + Diphosphate + Acetyl-CoA (R00235, EC 6.2.1.1). Catalysed by acetyl-CoA synthetase: acsA (MMOS7_01790), MMOS7_13810.
  N-Formylderivatives => Formate. L-Formylkynurenine + H2O <=> Formate + L-Kynurenine (R01959, EC 3.5.1.9). Catalysed by arylformamidase: MMOS7_01590.
